Organism: Limosa lapponica baueri. Proteins placed by automatic annotation (unreviewed entries).

Other members. Genes: llap_18924 (A0A2I0TAI5), llap_15604 (A0A2I0TJV8), llap_9048 (A0A2I0U3I6), llap_4516 (A0A2I0UGK4)

Pathway: oxidative phosphorylation (energy metabolism) in Limosa lapponica baueri.
